# RNA processing > RNA surveillance > exosome complex > associated co-factor activities > Nuclear Exosome Targeting (NEXT) activation complex

Organism: Aegilops tauschii
Source: MapMan bin assignment (PLAZA 5.0)

RNA processing > RNA surveillance > exosome complex > associated co-factor activities > Nuclear Exosome Targeting (NEXT) activation complex > RNA helicase component MTR4/HEN2 (2):
AET2Gv20316300, AET4Gv20195200

RNA processing > RNA surveillance > exosome complex > associated co-factor activities > Nuclear Exosome Targeting (NEXT) activation complex > component RBM7 (1):
AET1Gv20646000

RNA processing > RNA surveillance > exosome complex > associated co-factor activities > Nuclear Exosome Targeting (NEXT) activation complex > component ZCCHC8 (1):
- AET4Gv20001500

Identifier: 16.4.1.2.3
Parent bin: RNA processing > RNA surveillance > exosome complex > associated co-factor activities
Child terms with annotated genes: RNA processing > RNA surveillance > exosome complex > associated co-factor activities > Nuclear Exosome Targeting (NEXT) activation complex > RNA helicase component MTR4/HEN2 (2); RNA processing > RNA surveillance > exosome complex > associated co-factor activities > Nuclear Exosome Targeting (NEXT) activation complex > component RBM7 (1); RNA processing > RNA surveillance > exosome complex > associated co-factor activities > Nuclear Exosome Targeting (NEXT) activation complex > component ZCCHC8 (1)
